Organism: Iningainema tapete BLCC-T55. Proteins placed by automatic annotation (unreviewed entries).

Member: 3-deoxy-8-phosphooctulonate synthase (EC 2.5.1.55). Genes: kdsA (ICL16_36260, A0A8J7CH91)
  D-arabinose 5-phosphate + phosphoenolpyruvate + H2O = 3-deoxy-alpha-D-manno-2-octulosonate-8-phosphate + phosphate [RHEA:14053]

Pathway: lipopolysaccharide biosynthesis (bacterial outer membrane biogenesis) in Iningainema tapete BLCC-T55.
